Organism: Actinopolyspora mzabensis. Proteins placed by automatic annotation (unreviewed entries).

Member: thymidylate synthase (FAD) (EC 2.1.1.148). Genes: thyX (SAMN04487820_10477, A0A1G8YUR1)
  dUMP + (6R)-5,10-methylene-5,6,7,8-tetrahydrofolate + NADPH + H(+) = dTMP + (6S)-5,6,7,8-tetrahydrofolate + NADP(+) [RHEA:29043]

Pathway: dTTP biosynthesis (pyrimidine metabolism) in Actinopolyspora mzabensis.
